Organism: Capsicum annuum
Source: MapMan bin assignment (PLAZA 5.0)

Enzyme MurA (1):
CAN.G162.9

Enzyme MurB (1):
CAN.G225.5

MapMan bin: Cell cycle organisation > organelle division > plastid division > peptidoglycan system > UDP-N-acetylmuramic acid formation
Identifier: 13.6.1.8.1
Parent bin: Cell cycle organisation > organelle division > plastid division > peptidoglycan system
Child terms with annotated genes: Cell cycle organisation > organelle division > plastid division > peptidoglycan system > UDP-N-acetylmuramic acid formation > enzyme MurA (1); Cell cycle organisation > organelle division > plastid division > peptidoglycan system > UDP-N-acetylmuramic acid formation > enzyme MurB (1)
